One subsystem of EMBL GEMs Zymomonas mobilis subsp pomaceae ATCC 29192, a genome-scale metabolic model of Zymomonas mobilis subsp pomaceae ATCC 29192: 3 reactions and 4 genes.
The model file names no subsystems; reactions are grouped by the subsystem or pathway that their identifiers have in BiGG, VMH, KEGG or MetaCyc, so a group may be only a fragment of its pathway.

reaction | equation | compartment | EC | gene rule | PMID
Glutamine synthetase | ATP + L-Glutamate + Ammonium → ADP + L-Glutamine + H+ + Phosphate | cytosol | 6.3.1.2 | WP_013934022.1 | -
Glutaminase | L-Glutamine + H2O → L-Glutamate + Ammonium | cytosol | 6.3.5.5 | WP_013934422.1 | -
Glutamate synthase (NADPH) | 2-Oxoglutarate + L-Glutamine + H+ + Nicotinamide adenine dinucleotide phosphate - reduced → 2 L-Glutamate + Nicotinamide adenine dinucleotide phosphate | cytosol | 1.4.1.13 | WP_013933481.1 and WP_041581613.1 | -

Subsystem: Glutamate metabolism